Protein biosynthesis > organelle machinery > mitochondrial ribosome > small ribosomal subunit proteome > component mtRPS18
Malus domestica, MapMan bin assignment (PLAZA 5.0)

Identifier: 17.7.1.2.16
Parent bin: Protein biosynthesis > organelle machinery > mitochondrial ribosome > small ribosomal subunit proteome

Genes assigned to this bin (2):
- MD03G1068700
- MD11G1073200
